Organism: Ephemeroptericola cinctiostellae. Proteins placed by automatic annotation (unreviewed entries).

Sub-pathway: dimethylallyl diphosphate from (2E)-4-hydroxy-3-methylbutenyl diphosphate
Step 1 of 1: 4-hydroxy-3-methylbut-2-enyl diphosphate reductase (EC 1.17.7.4). Genes: ispH (DTO96_100023, A0A345D7I8)
  dimethylallyl diphosphate + 2 oxidized [2Fe-2S]-[ferredoxin] + H2O = (2E)-4-hydroxy-3-methylbut-2-enyl diphosphate + 2 reduced [2Fe-2S]-[ferredoxin] + 2 H(+) [RHEA:24825]
  isopentenyl diphosphate + 2 oxidized [2Fe-2S]-[ferredoxin] + H2O = (2E)-4-hydroxy-3-methylbut-2-enyl diphosphate + 2 reduced [2Fe-2S]-[ferredoxin] + 2 H(+) [RHEA:24488]

Pathway: dimethylallyl diphosphate biosynthesis (isoprenoid biosynthesis) in Ephemeroptericola cinctiostellae.
